One subsystem of 2650158.4 (emmamglass/ProbioticsAndWomensHealth), a genome-scale metabolic model of Bacteroides luhongzhouii: 3 reactions and 5 genes.
The model file names no subsystems; reactions are grouped by the subsystem or pathway that their identifiers have in BiGG, VMH, KEGG or MetaCyc, so a group may be only a fragment of its pathway.
The model names genes by KEGG entries, such as llu:AKJ09_01258. These are probably homologs, not this organism's own genes.

reaction | equation | compartment | EC | gene rule | PMID
5-fluoromuconolactone lactonohydrolase | 5-Fluoromuconolactone + H2O <=> F- + 2 H+ + Maleylacetate | cytosol | 3.1.1.45 | llu:AKJ09_01258 or thc:TCCBUS3UF1_17280 or dpg:DESPIGER_0862 or mzi:HWN40_06365 | -
4-fluoromuconolactone lactonohydrolase | 4-Fluoromuconolactone + H2O <=> 2 H+ + F- + Maleylacetate | cytosol | 3.1.1.45 | llu:AKJ09_01258 or thc:TCCBUS3UF1_17280 or dpg:DESPIGER_0862 or mzi:HWN40_06365 | -
4-fluoromuconolactone lyase (decyclizing) | 4-Fluoromuconolactone => 3-Fluoro-cis,cis-muconate + H+ | cytosol | 5.5.1.1 | rha:RHA1_ro02372 | -

Genes: llu:AKJ09_01258, thc:TCCBUS3UF1_17280, dpg:DESPIGER_0862, mzi:HWN40_06365, rha:RHA1_ro02372

Subsystem: Fluorobenzoate degradation